Heme O biosynthesis in Halotalea alkalilenta

Class: Porphyrin-containing compound metabolism. Proteins placed by automatic annotation (unreviewed entries).

Sub-pathway: heme O from protoheme
Step 1 of 1: heme o synthase (EC 2.5.1.141). Genes: cyoE (A5892_19595, A0A172YJK0)
  heme b + (2E,6E)-farnesyl diphosphate + H2O = Fe(II)-heme o + diphosphate [RHEA:28070]
